Organism: Homo sapiens

Predicted complexes listed under this subunit:
DNAJC21, [this subunit] [hu.MAP3]

Subunit: MRPS18B